Glycerophospholipid metabolism in Microbacterium halimionae

Class: Membrane lipid metabolism. Proteins placed by automatic annotation (unreviewed entries).

Member: glycerol-3-phosphate dehydrogenase [NAD(P)(+)] (EC 1.1.1.94); glycerol-3-phosphate dehydrogenase (NAD(+)) (EC 1.1.1.8). Genes: gpsA (FHX48_002536, A0A7W3PMY2)
  sn-glycerol 3-phosphate + NAD(+) = dihydroxyacetone phosphate + NADH + H(+) [RHEA:11092]
  sn-glycerol 3-phosphate + NADP(+) = dihydroxyacetone phosphate + NADPH + H(+) [RHEA:11096]
